# RAC-alpha serine/threonine-protein kinase (Striated muscle-specific serine/threonine-protein kinase, Speg, UniProt Q62407)

Organism: Mus musculus
EC: 2.7.11.1

## Reactions catalysed
Inhibitor of nuclear factor kappa-B kinase subunit alpha + Inhibitor of nuclear factor kappa-B kinase subunit beta => Inhibitor of nuclear factor kappa-B kinase subunit alpha + Inhibitor of nuclear factor kappa-B kinase subunit beta + Phosphate

## Reactions it takes part in
RAC-alpha serine/threonine-protein kinase => RAC-alpha serine/threonine-protein kinase with phosphorylation ; catalysed by 3-phosphoinositide-dependent protein kinase 1
PIP3(16:0/16:0) + RAC-alpha serine/threonine-protein kinase => PIP3(16:0/16:0) + RAC-alpha serine/threonine-protein kinase
PIP3(16:0/16:0) + RAC-alpha serine/threonine-protein kinase => PIP3(16:0/16:0) + RAC-alpha serine/threonine-protein kinase + Phosphate; catalysed by 3-phosphoinositide-dependent protein kinase 1
[Pyruvate dehydrogenase [lipoamide]] kinase isozyme 1, mitochondrial => RAC-alpha serine/threonine-protein kinase

## Regulation
PI3K activates (+) RAC-alpha serine/threonine-protein kinase
RAC-alpha serine/threonine-protein kinase activates (+) NF-κB

## Function
Isoform 3 may have a role in regulating the growth and differentiation of arterial smooth muscle cells.